Glycine cleavage in Halalkalicoccus jeotgali B3

Genome GCF_000196895.1 (Euryarchaeota); 5 of 5 orthologous groups present.

- GcvP1, Glycine cleavage system protein P (pyridoxal-binding), N-terminal domain (COG0403; EC 1.4.4.2): HACJB3_RS06535 (WP_049934538.1, 444 aa)
  N(6)-[(R)-lipoyl]-L-lysyl-[glycine-cleavage complex H protein] + glycine + H(+) = N(6)-[(R)-S(8)-aminomethyldihydrolipoyl]-L-lysyl-[glycine-cleavage complex H protein] + CO2
- GcvP2, Glycine cleavage system protein P (pyridoxal-binding), C-terminal domain (COG1003; EC 1.4.4.2): HACJB3_RS06540 (WP_008415013.1, 475 aa)
  N(6)-[(R)-lipoyl]-L-lysyl-[glycine-cleavage complex H protein] + glycine + H(+) = N(6)-[(R)-S(8)-aminomethyldihydrolipoyl]-L-lysyl-[glycine-cleavage complex H protein] + CO2
- GcvT, Glycine cleavage system protein T (aminomethyltransferase) (COG0404; EC 2.1.2.10): HACJB3_RS06525 (WP_008415010.1, 360 aa), HACJB3_RS09905 (WP_008417067.1, 831 aa), HACJB3_RS13115 (WP_008416074.1, 358 aa)
  N(6)-[(R)-S(8)-aminomethyldihydrolipoyl]-L-lysyl-[protein] + (6S)-5,6,7,8-tetrahydrofolate = N(6)-[(R)-dihydrolipoyl]-L-lysyl-[protein] + (6R)-5,10-methylene-5,6,7,8-tetrahydrofolate + NH4(+)
- GcvH, Glycine cleavage system protein H (lipoate-binding) (COG0509): HACJB3_RS06530 (WP_008415011.1, 123 aa)
- Lpd, Dihydrolipoyl dehydrogenase (COG1249; EC 1.8.1.4): HACJB3_RS00160 (WP_008419176.1, 474 aa), HACJB3_RS13905 (WP_008416322.1, 466 aa)
  N(6)-[(R)-dihydrolipoyl]-L-lysyl-[protein] + NAD(+) = N(6)-[(R)-lipoyl]-L-lysyl-[protein] + NADH + H(+)
